# Protein biosynthesis > ribosome biogenesis > large ribosomal subunit (LSU) > LSU proteome > component RPP3

Organism: Solanum lycopersicum
Source: MapMan bin assignment (MapMan store resource 539)

Genes assigned to this bin (1):
- LOC101246068 (60S acidic ribosomal protein P3-like)

Identifier: 17.1.2.1.48
Parent bin: Protein biosynthesis > ribosome biogenesis > large ribosomal subunit (LSU) > LSU proteome
